L-histidine biosynthesis in Lacticaseibacillus saniviri JCM 17471 = DSM 24301

Class: Amino-acid biosynthesis. Proteins placed by automatic annotation (unreviewed entries).

Sub-pathway: L-histidine from 5-phospho-alpha-D-ribose 1-diphosphate
Step 8 of 9: histidinol-phosphatase (EC 3.1.3.15). Genes: IV56_GL000060 (A0A0R2N1E1)
  L-histidinol phosphate + H2O = L-histidinol + phosphate [RHEA:14465]
